Organism: Alicyclobacillus hesperidum. Proteins placed by automatic annotation (unreviewed entries).

Sub-pathway: spermidine from putrescine
Step 1 of 1: spermidine synthase (EC 2.5.1.16). Genes: speE (SAMN04489725_1128, A0A1H2VSH9)
  S-adenosyl 3-(methylsulfanyl)propylamine + putrescine = S-methyl-5'-thioadenosine + spermidine + H(+) [RHEA:12721]

Pathway: spermidine biosynthesis (amine and polyamine biosynthesis) in Alicyclobacillus hesperidum.
